Lysine metabolism in Smaragdicoccus niigatensis DSM 44881 NBRC 103563
Subsystem of EMBL GEMs Smaragdicoccus niigatensis DSM 44881 NBRC 103563, a genome-scale metabolic model of Smaragdicoccus niigatensis DSM 44881 NBRC 103563. It holds 6 reactions and 5 genes.
The model file names no subsystems; reactions are grouped by the subsystem or pathway that their identifiers have in BiGG, VMH, KEGG or MetaCyc, so a group may be only a fragment of its pathway.

- L-Lysine + O2 => CO2 + H+ + H2O + 5-Aminopentanamide in the cytosol. Lysine oxygenase (EC 1.13.12.2), encoded by WP_026306302.1.
- H2O + 5-Aminopentanamide => 5-Aminopentanoate + Ammonia in the cytosol. APENTAMAH (EC 3.5.1.30), encoded by WP_018160133.1.
- 2-Oxoglutarate + 5-Aminopentanoate <=> L-Glutamate + 5-Oxopentanoate in the cytosol. 5-aminopentanoate:2-oxoglutarate aminotransferase (EC 2.6.1.48), no gene assigned.
- H2O + NAD+ + 5-Oxopentanoate => 2 H+ + NADH + Glutarate in the cytosol. Glutarate-semialdehyde:NAD+ oxidoreductase (EC 1.2.1.20), encoded by WP_018158957.1 or WP_018160129.1.
- ATP + CoA + Glutarate => ADP + Phosphate + Glutaryl-CoA in the cytosol. Glutaryl-CoA synthetase (EC 6.2.1.6), no gene assigned.
- FAD + H+ + Glutaryl-CoA => Crotonoyl-CoA + CO2 + FADH2 in the cytosol. Glutaryl-CoA dehydrogenase (citosol) (EC 1.3.99.7), encoded by WP_018158840.1.